Organism: Arenaria interpres. Proteins placed by automatic annotation (unreviewed entries).

Member: alpha-1,3-mannosyl-glycoprotein 2-beta-N-acetylglucosaminyltransferase (EC 2.4.1.101). Genes: Mgat1 (AREINT_R14618, A0A7L0HC93)
  N(4)-(alpha-D-Man-(1->3)-[alpha-D-Man-(1->3)-[alpha-D-Man-(1->6)]-alpha-D-Man-(1->6)]-beta-D-Man-(1->4)-beta-D-GlcNAc-(1->4)-beta-D-GlcNAc)-L-asparaginyl-[protein] (N-glucan mannose isomer 5A1,2) + UDP-N-acetyl-alpha-D-glucosamine = N(4)-{beta-D-GlcNAc-(1->2)-alpha-D-Man-(1->3)-[alpha-D-Man-(1->3)-[alpha-D-Man-(1->6)]-alpha-D-Man-(1->6)]-beta-D-Man-(1->4)-beta-D-GlcNAc-(1->4)-beta-D-GlcNAc}-L-asparaginyl-[protein] + UDP + H(+) [RHEA:11456]
Member: alpha-1,6-mannosyl-glycoprotein 2-beta-N-acetylglucosaminyltransferase (EC 2.4.1.143). Genes: Mgat2 (AREINT_R14376, A0A7L0I0L4)
  an N(4)-{beta-D-GlcNAc-(1->2)-alpha-D-Man-(1->3)-[alpha-D-Man-(1->6)]-beta-D-Man-(1->4)-beta-D-GlcNAc-(1->4)-beta-D-GlcNAc}-L-asparaginyl-[protein] + UDP-N-acetyl-alpha-D-glucosamine = N(4)-{beta-D-GlcNAc-(1->2)-alpha-D-Man-(1->3)-[beta-D-GlcNAc-(1->2)-alpha-D-Man-(1->6)]-beta-D-Man-(1->4)-beta-D-GlcNAc-(1->4)-beta-D-GlcNAc}-L-asparaginyl-[protein] + UDP + H(+) [RHEA:12941]
Member: UDP-N-acetylglucosamine--dolichyl-phosphate N-acetylglucosaminephosphotransferase (EC 2.7.8.15). Genes: Dpagt1 (AREINT_R01571, A0A7L0H938)
  a di-trans,poly-cis-dolichyl phosphate + UDP-N-acetyl-alpha-D-glucosamine = an N-acetyl-alpha-D-glucosaminyl-diphospho-di-trans,poly-cis-dolichol + UMP [RHEA:13289]
Member: dolichyldiphosphatase (EC 3.6.1.43). Genes: Dolpp1 (AREINT_R03740, A0A7L0HDK3)
  a di-trans,poly-cis-dolichyl diphosphate + H2O = a di-trans,poly-cis-dolichyl phosphate + phosphate + H(+) [RHEA:14385]
Member: xylosylprotein 4-beta-galactosyltransferase (EC 2.4.1.133). Genes: B4galt7 (AREINT_R11725, A0A7L0I6X3)
  3-O-(beta-D-xylosyl)-L-seryl-[protein] + UDP-alpha-D-galactose = 3-O-(beta-D-galactosyl-(1->4)-beta-D-xylosyl)-L-seryl-[protein] + UDP + H(+) [RHEA:15297]
Member: N-acetylgalactosaminide beta-1,3-galactosyltransferase (EC 2.4.1.122). Genes: C1galt1 (AREINT_R12879, A0A7L0HM58)
  an N-acetyl-alpha-D-galactosaminyl derivative + UDP-alpha-D-galactose = a beta-D-galactosyl-(1->3)-N-acetyl-alpha-D-galactosaminyl derivative + UDP + H(+) [RHEA:15621]
Member: alpha-1,6-mannosyl-glycoprotein 6-beta-N-acetylglucosaminyltransferase (EC 2.4.1.155). Genes: Mgat5b (AREINT_R05038, A0A7L0H879), Mgat5_1 (AREINT_R04788, A0A7L0ICC9)
  N(4)-{beta-D-GlcNAc-(1->2)-[beta-D-GlcNAc-(1->4)]-alpha-D-Man-(1->3)-[beta-D-GlcNAc-(1->2)-alpha-D-Man-(1->6)]-beta-D-Man-(1->4)-beta-D-GlcNAc-(1->4)-beta-D-GlcNAc}-L-asparaginyl-[protein] + UDP-N-acetyl-alpha-D-glucosamine = N(4)-{beta-D-GlcNAc-(1->2)-[beta-D-GlcNAc-(1->4)]-alpha-D-Man-(1->3)-[beta-D-GlcNAc-(1->2)-[beta-D-GlcNAc-(1->6)]-alpha-D-Man-(1->6)]-beta-D-Man-(1->4)-beta-D-GlcNAc-(1->4)-beta-D-GlcNAc}-L-asparaginyl-[protein] + UDP + H(+) [RHEA:16921]
Member: N-acetyllactosamine synthase (EC 2.4.1.90). Genes: B4galt1 (AREINT_R05051, A0A7L0HXN2), B4galt2 (AREINT_R07460, A0A7L0I430), B4galt4 (AREINT_R13420, A0A7L0I642)
  N-acetyl-D-glucosamine + UDP-alpha-D-galactose = beta-D-galactosyl-(1->4)-N-acetyl-D-glucosamine + UDP + H(+) [RHEA:17745]
Member: dolichyl-phosphate beta-D-mannosyltransferase (EC 2.4.1.83). Genes: Dpm1 (AREINT_R04760, A0A7L0HR25)
  a di-trans,poly-cis-dolichyl phosphate + GDP-alpha-D-mannose = a di-trans,poly-cis-dolichyl beta-D-mannosyl phosphate + GDP [RHEA:21184]
Member: dolichyl-diphosphooligosaccharide--protein glycotransferase (EC 2.4.99.18). Genes: Stt3a (AREINT_R13882, A0A7L0HKY5), Stt3b (AREINT_R08890, A0A7L0HMX3)
  a di-trans,poly-cis-dolichyl diphosphooligosaccharide + L-asparaginyl-[protein] = N(4)-(oligosaccharide-(1->4)-N-acetyl-beta-D-glucosaminyl-(1->4)-N-acetyl-beta-D-glucosaminyl)-L-asparaginyl-[protein] + a di-trans,poly-cis-dolichyl diphosphate + H(+) [RHEA:22980]
Member: galactosylgalactosylxylosylprotein 3-beta-glucuronosyltransferase (EC 2.4.1.135). Genes: B3gat2 (AREINT_R09488, A0A7L0H9G4), B3gat1_0 (AREINT_R13613, A0A7L0HRC2), B3gat1_1 (AREINT_R03415, A0A7L0I6B1)
  3-O-(beta-D-galactosyl-(1->3)-beta-D-galactosyl-(1->4)-beta-D-xylosyl)-L-seryl-[protein] + UDP-alpha-D-glucuronate = 3-O-(beta-D-GlcA-(1->3)-beta-D-Gal-(1->3)-beta-D-Gal-(1->4)-beta-D-Xyl)-L-seryl-[protein] + UDP + H(+) [RHEA:24168]
Member: GDP-Man:Man2GlcNAc2-PP-dolichol alpha-1,6-mannosyltransferase (EC 2.4.1.257); GDP-Man:Man1GlcNAc2-PP-dolichol alpha-1,3-mannosyltransferase (EC 2.4.1.132). Genes: Alg2 (AREINT_R01102, A0A7L0IDY4)
  an alpha-D-Man-(1->3)-beta-D-Man-(1->4)-beta-D-GlcNAc-(1->4)-alpha-D-GlcNAc-diphospho-di-trans,poly-cis-dolichol + GDP-alpha-D-mannose = an alpha-D-Man-(1->3)-[alpha-D-Man-(1->6)]-beta-D-Man-(1->4)-beta-D-GlcNAc-(1->4)-alpha-D-GlcNAc-diphospho-di-trans,poly-cis-dolichol + GDP + H(+) [RHEA:29519]
  a beta-D-Man-(1->4)-beta-D-GlcNAc-(1->4)-alpha-D-GlcNAc-diphospho-di-trans,poly-cis-dolichol + GDP-alpha-D-mannose = an alpha-D-Man-(1->3)-beta-D-Man-(1->4)-beta-D-GlcNAc-(1->4)-alpha-D-GlcNAc-diphospho-di-trans,poly-cis-dolichol + GDP + H(+) [RHEA:29515]
Member: GDP-Man:Man3GlcNAc2-PP-dolichol alpha-1,2-mannosyltransferase (EC 2.4.1.131). Genes: Alg11 (AREINT_R11254, A0A7L0HKU8)
  an alpha-D-Man-(1->3)-[alpha-D-Man-(1->6)]-beta-D-Man-(1->4)-beta-D-GlcNAc-(1->4)-alpha-D-GlcNAc-diphospho-di-trans,poly-cis-dolichol + 2 GDP-alpha-D-mannose = an alpha-D-Man-(1->2)-alpha-D-Man-(1->2)-alpha-D-Man-(1->3)-[alpha-D-Man-(1->6)]-beta-D-Man-(1->4)-beta-D-GlcNAc-(1->4)-alpha-D-GlcNAc-diphospho-di-trans,poly-cis-dolichol + 2 GDP + 2 H(+) [RHEA:29523]
Member: dolichyl-P-Man:Man5GlcNAc2-PP-dolichol alpha-1,3-mannosyltransferase (EC 2.4.1.258). Genes: Alg3 (AREINT_R02668, A0A7L0HNR4)
  an alpha-D-Man-(1->2)-alpha-D-Man-(1->2)-alpha-D-Man-(1->3)-[alpha-D-Man-(1->6)]-beta-D-Man-(1->4)-beta-D-GlcNAc-(1->4)-alpha-D-GlcNAc-diphospho-di-trans,poly-cis-dolichol + a di-trans,poly-cis-dolichyl beta-D-mannosyl phosphate = an alpha-D-Man-(1->2)-alpha-D-Man-(1->2)-alpha-D-Man-(1->3)-[alpha-D-Man-(1->3)-alpha-D-Man-(1->6)]-beta-D-Man-(1->4)-beta-D-GlcNAc-(1->4)-alpha-D-GlcNAc-diphospho-di-trans,poly-cis-dolichol + a di-trans,poly-cis-dolichyl phosphate + H(+) [RHEA:29527]
Member: dolichyl-P-Man:Man7GlcNAc2-PP-dolichol alpha-1,6-mannosyltransferase (EC 2.4.1.260). Genes: Alg12 (AREINT_R08362, A0A7L0I833)
  an alpha-D-Man-(1->2)-alpha-D-Man-(1->2)-alpha-D-Man-(1->3)-[alpha-D-Man-(1->2)-alpha-D-Man-(1->3)-alpha-D-Man-(1->6)]-beta-D-Man-(1->4)-beta-D-GlcNAc-(1->4)-alpha-D-GlcNAc-diphospho-di-trans,poly-cis-dolichol + a di-trans,poly-cis-dolichyl beta-D-mannosyl phosphate = an alpha-D-Man-(1->2)-alpha-D-Man-(1->2)-alpha-D-Man-(1->3)-[alpha-D-Man-(1->2)-alpha-D-Man-(1->3)-[alpha-D-Man-(1->6)]-alpha-D-Man-(1->6)]-beta-D-Man-(1->4)-beta-D-GlcNAc-(1->4)-alpha-D-GlcNAc-diphospho-di-trans,poly-cis-dolichol + a di-trans,poly-cis-dolichyl phosphate + H(+) [RHEA:29535]
Member: dolichyl-P-Glc:Man9GlcNAc2-PP-dolichol alpha-1,3-glucosyltransferase (EC 2.4.1.267). Genes: Alg6 (AREINT_R04086, A0A7L0HF27)
  an alpha-D-Man-(1->2)-alpha-D-Man-(1->2)-alpha-D-Man-(1->3)-[alpha-D-Man-(1->2)-alpha-D-Man-(1->3)-[alpha-D-Man-(1->2)-alpha-D-Man-(1->6)]-alpha-D-Man-(1->6)]-beta-D-Man-(1->4)-beta-D-GlcNAc-(1->4)-alpha-D-GlcNAc-diphospho-di-trans,poly-cis-dolichol + a di-trans,poly-cis-dolichyl beta-D-glucosyl phosphate = an alpha-D-Glc-(1->3)-alpha-D-Man-(1->2)-alpha-D-Man-(1->2)-alpha-D-Man-(1->3)-[alpha-D-Man-(1->2)-alpha-D-Man-(1->3)-[alpha-D-Man-(1->2)-alpha-D-Man-(1->6)]-alpha-D-Man-(1->6)]-beta-D-Man-(1->4)-beta-D-GlcNAc-(1->4)-alpha-D-GlcNAc-diphospho-di-trans,poly-cis-dolichol + a di-trans,poly-cis-dolichyl phosphate + H(+) [RHEA:30635]
Member: glucosylceramide beta-1,4-galactosyltransferase (EC 2.4.1.274). Genes: B4galt5 (AREINT_R03386, A0A7L0I7K3)
  a beta-D-glucosyl-(1<->1')-N-acylsphing-4-enine + UDP-alpha-D-galactose = a beta-D-Gal-(1->4)-beta-D-Glc-(1<->1)-Cer(d18:1(4E)) + UDP + H(+) [RHEA:31495]
Member: protein O-mannose beta-1,4-N-acetylglucosaminyltransferase (EC 2.4.1.312). Genes: Pomgnt2 (AREINT_R12796, A0A7L0HLD1)
  3-O-(alpha-D-mannosyl)-L-threonyl-[protein] + UDP-N-acetyl-alpha-D-glucosamine = 3-O-(N-acetyl-beta-D-glucosaminyl-(1->4)-alpha-D-mannosyl)-L-threonyl-[protein] + UDP + H(+) [RHEA:37663]
Member: polypeptide N-acetylgalactosaminyltransferase (EC 2.4.1.41). Genes: Galnt10 (AREINT_R00413, A0A7L0HGU9), Galnt3 (AREINT_R08069, A0A7L0HJF3), Galnt2 (AREINT_R11961, A0A7L0HT74), Galnt16 (AREINT_R00654, A0A7L0I2H5), Galntl6 (AREINT_R09673, A0A7L0IA39), Galnt14 (AREINT_R10094, A0A7L0IBZ1), Galnt11 (AREINT_R12272, A0A7L0ICY9)
  L-threonyl-[protein] + UDP-N-acetyl-alpha-D-galactosamine = a 3-O-[N-acetyl-alpha-D-galactosaminyl]-L-threonyl-[protein] + UDP + H(+) [RHEA:52424]
  L-seryl-[protein] + UDP-N-acetyl-alpha-D-galactosamine = a 3-O-[N-acetyl-alpha-D-galactosaminyl]-L-seryl-[protein] + UDP + H(+) [RHEA:23956]
Member: ditrans,polycis-polyprenyl diphosphate synthase [(2E,6E)-farnesyl diphosphate specific] (EC 2.5.1.87). Genes: Nus1 (AREINT_R12264, A0A7L0HIG9)
  n isopentenyl diphosphate + (2E,6E)-farnesyl diphosphate = a di-trans,poly-cis-polyprenyl diphosphate + n diphosphate [RHEA:53008]
Member: dolichyl-phosphate-mannose--protein mannosyltransferase (EC 2.4.1.109). Genes: Pomt1 (AREINT_R10867, A0A7L0HHP6)
  a di-trans,poly-cis-dolichyl beta-D-mannosyl phosphate + L-threonyl-[protein] = 3-O-(alpha-D-mannosyl)-L-threonyl-[protein] + a di-trans,poly-cis-dolichyl phosphate + H(+) [RHEA:53396]
  a di-trans,poly-cis-dolichyl beta-D-mannosyl phosphate + L-seryl-[protein] = 3-O-(alpha-D-mannosyl)-L-seryl-[protein] + a di-trans,poly-cis-dolichyl phosphate + H(+) [RHEA:17377]
Member. Genes: Pomgnt1 (AREINT_R01530, A0A7L0HKE7)
  3-O-(alpha-D-mannosyl)-L-threonyl-[protein] + UDP-N-acetyl-alpha-D-glucosamine = 3-O-(N-acetyl-beta-D-glucosaminyl-(1->2)-alpha-D-mannosyl)-L-threonyl-[protein] + UDP + H(+) [RHEA:54128]
Member. Genes: Fut7 (AREINT_R07972, A0A7L0IB52)
  an N-acetyl-alpha-neuraminyl-(2->3)-beta-D-galactosyl-(1->4)-N-acetyl-beta-D-glucosaminyl derivative + GDP-beta-L-fucose = an alpha-Neu5Ac-(2->3)-beta-D-Gal-(1->4)-[alpha-L-Fuc-(1->3)]-beta-D-GlcNAc derivative + GDP + H(+) [RHEA:56076]
Member: 4-galactosyl-N-acetylglucosaminide 3-alpha-L-fucosyltransferase (EC 2.4.1.152); 3-galactosyl-N-acetylglucosaminide 4-alpha-L-fucosyltransferase (EC 2.4.1.65). Genes: Fut6 (AREINT_R13806, A0A7L0HA79)
  an N-acetyl-alpha-neuraminyl-(2->3)-beta-D-galactosyl-(1->4)-N-acetyl-beta-D-glucosaminyl derivative + GDP-beta-L-fucose = an alpha-Neu5Ac-(2->3)-beta-D-Gal-(1->4)-[alpha-L-Fuc-(1->3)]-beta-D-GlcNAc derivative + GDP + H(+) [RHEA:56076]
  a beta-D-galactosyl-(1->4)-N-acetyl-beta-D-glucosaminyl derivative + GDP-beta-L-fucose = a beta-D-galactosyl-(1->4)-[alpha-L-fucosyl-(1->3)]-N-acetyl-beta-D-glucosaminyl derivative + GDP + H(+) [RHEA:14257]
  an alpha-Neu5Ac-(2->3)-beta-D-Gal-(1->4)-beta-D-GlcNAc-(1->3)-beta-D-Gal-(1->4)-[alpha-L-Fuc-(1->3)]-beta-D-GlcNAc derivative + GDP-beta-L-fucose = an alpha-Neu5Ac-(2->3)-beta-D-Gal-(1->4)-[alpha-L-Fuc-(1->3)]-beta-D-GlcNAc-(1->3)-beta-D-Gal-(1->4)-[alpha-L-Fuc-(1->3)]-beta-D-GlcNAc derivative + GDP + H(+) [RHEA:52864]
  beta-D-galactosyl-(1->4)-N-acetyl-D-glucosamine + GDP-beta-L-fucose = beta-D-galactosyl-(1->4)-[alpha-L-fucosyl-(1->3)]-N-acetyl-D-glucosamine + GDP + H(+) [RHEA:62824]
  a beta-D-galactosyl-(1->3)-N-acetyl-beta-D-glucosaminyl derivative + GDP-beta-L-fucose = a beta-D-galactosyl-(1->3)-[alpha-L-fucosyl-(1->4)]-N-acetyl-beta-D-glucosaminyl derivative + GDP + H(+) [RHEA:23628]
  an alpha-Neu5Ac-(2->3)-beta-D-Gal-(1->3)-D-GlcNAc derivative + GDP-beta-L-fucose = an alpha-Neu5Ac-(2->3)-beta-D-Gal-(1->3)-[alpha-L-Fuc-(1->4)]-beta-D-GlcNAc derivative + GDP + H(+) [RHEA:62904]
Member: 4-galactosyl-N-acetylglucosaminide 3-alpha-L-fucosyltransferase (EC 2.4.1.152). Genes: Fut9 (AREINT_R14611, A0A7L0HQR2)
  an N-acetyl-alpha-neuraminyl-(2->3)-beta-D-galactosyl-(1->4)-N-acetyl-beta-D-glucosaminyl derivative + GDP-beta-L-fucose = an alpha-Neu5Ac-(2->3)-beta-D-Gal-(1->4)-[alpha-L-Fuc-(1->3)]-beta-D-GlcNAc derivative + GDP + H(+) [RHEA:56076]
  a beta-D-galactosyl-(1->4)-N-acetyl-beta-D-glucosaminyl derivative + GDP-beta-L-fucose = a beta-D-galactosyl-(1->4)-[alpha-L-fucosyl-(1->3)]-N-acetyl-beta-D-glucosaminyl derivative + GDP + H(+) [RHEA:14257]
  an alpha-Neu5Ac-(2->3)-beta-D-Gal-(1->4)-beta-D-GlcNAc-(1->3)-beta-D-Gal-(1->4)-beta-D-GlcNAc derivative + GDP-beta-L-fucose = an alpha-Neu5Ac-(2->3)-beta-D-Gal-(1->4)-beta-D-GlcNAc-(1->3)-beta-D-Gal-(1->4)-[alpha-L-Fuc-(1->3)]-beta-D-GlcNAc derivative + GDP + H(+) [RHEA:68044]
  a neolactoside nLc4Cer + GDP-beta-L-fucose = a neolactoside III(3)-alpha-Fuc-nLc4Cer + GDP + H(+) [RHEA:48376]
  an alpha-L-Fuc-(1->2)-beta-D-Gal-(1->4)-beta-D-GlcNAc derivative + GDP-beta-L-fucose = an alpha-L-Fuc-(1->2)-beta-D-Gal-(1->4)-[alpha-L-Fuc-(1->3)]-beta-D-GlcNAc derivative + GDP + H(+) [RHEA:77191]
  alpha-D-galactosyl-(1->3)-beta-D-galactosyl-(1->4)-N-acetyl-beta-D-glucosaminyl-(1->3)-beta-D-galactosyl-(1->4)-beta-D-glucosyl-(1<->1')-ceramide + GDP-beta-L-fucose = a neolactoside IV(3)-alpha-Gal,III(3)-alpha-Fuc-nLc4Cer + GDP + H(+) [RHEA:48380]
  beta-D-Gal-(1->4)-beta-D-GlcNAc-(1->3)-beta-D-Gal-(1->4)-D-Glc + GDP-beta-L-fucose = beta-D-Gal-(1->4)-[alpha-L-Fuc-(1->3)]-beta-D-GlcNAc-(1->3)-beta-D-Gal-(1->4)-D-Glc + GDP + H(+) [RHEA:77187]
  alpha-N-glycoloylneuraminosyl-(2->3)-beta-D-galactosyl-(1->4)-N-acetyl-beta-D-glucosaminyl-(1->3)-beta-D-galactosyl-(1->4)-N-acetyl-beta-D-glucosaminyl-(1->3)-beta-D-galactosyl-(1->4)-beta-D-glucosyl-(1<->1')-ceramide + GDP-beta-L-fucose = alpha-N-glycoloylneuraminosyl-(2->3)-beta-D-galactosyl-(1->4)-N-acetyl-beta-D-glucosaminyl-(1->3)-beta-D-galactosyl-(1->4)-[alpha-L-fucosyl-(1->3)]-N-acetyl-beta-D-glucosaminyl-(1->3)-beta-D-galactosyl-(1->4)-beta-D-glucosyl-(1<->1')-ceramide + GDP + H(+) [RHEA:48388]
Member: 4-galactosyl-N-acetylglucosaminide 3-alpha-L-fucosyltransferase (EC 2.4.1.152). Genes: Fut4 (AREINT_R11088, A0A7L0IBK6)
  an N-acetyl-alpha-neuraminyl-(2->3)-beta-D-galactosyl-(1->4)-N-acetyl-beta-D-glucosaminyl derivative + GDP-beta-L-fucose = an alpha-Neu5Ac-(2->3)-beta-D-Gal-(1->4)-[alpha-L-Fuc-(1->3)]-beta-D-GlcNAc derivative + GDP + H(+) [RHEA:56076]
  a beta-D-galactosyl-(1->4)-N-acetyl-beta-D-glucosaminyl derivative + GDP-beta-L-fucose = a beta-D-galactosyl-(1->4)-[alpha-L-fucosyl-(1->3)]-N-acetyl-beta-D-glucosaminyl derivative + GDP + H(+) [RHEA:14257]
  an alpha-Neu5Ac-(2->3)-beta-D-Gal-(1->4)-beta-D-GlcNAc-(1->3)-beta-D-Gal-(1->4)-beta-D-GlcNAc derivative + GDP-beta-L-fucose = an alpha-Neu5Ac-(2->3)-beta-D-Gal-(1->4)-beta-D-GlcNAc-(1->3)-beta-D-Gal-(1->4)-[alpha-L-Fuc-(1->3)]-beta-D-GlcNAc derivative + GDP + H(+) [RHEA:68044]
  an alpha-Neu5Ac-(2->3)-beta-D-Gal-(1->4)-beta-D-GlcNAc6S derivative + GDP-beta-L-fucose = an alpha-Neu5Ac-(2->3)-beta-D-Gal-(1->4)-[alpha-L-Fuc-(1->3)]-beta-D-GlcNAc6S derivative + GDP + H(+) [RHEA:62004]
Member. Genes: Uggt1 (AREINT_R02230, A0A7L0I2Z3)
  N(4)-(alpha-D-Man-(1->2)-alpha-D-Man-(1->2)-alpha-D-Man-(1->3)-[alpha-D-Man-(1->2)-alpha-D-Man-(1->3)-[alpha-D-Man-(1->2)-alpha-D-Man-(1->6)]-alpha-D-Man-(1->6)]-beta-D-Man-(1->4)-beta-D-GlcNAc-(1->4)-beta-D-GlcNAc)-L-asparaginyl-[protein] (N-glucan mannose isomer 9A1,2,3B1,2,3) + UDP-alpha-D-glucose = N(4)-(alpha-D-Glc-(1->3)-alpha-D-Man-(1->2)-alpha-D-Man-(1->2)-alpha-D-Man-(1->3)-[alpha-D-Man-(1->2)-alpha-D-Man-(1->3)-[alpha-D-Man-(1->2)-alpha-D-Man-(1->6)]-alpha-D-Man-(1->6)]-beta-D-Man-(1->4)-beta-D-GlcNAc-(1->4)-beta-D-GlcNAc)-L-asparaginyl-[protein] + UDP + H(+) [RHEA:61304]
Member: peptide-O-fucosyltransferase (EC 2.4.1.221). Genes: Fut11 (AREINT_R00246, A0A7L0H7A9)
  L-seryl-[protein] + GDP-beta-L-fucose = 3-O-(alpha-L-fucosyl)-L-seryl-[protein] + GDP + H(+) [RHEA:63644]
  L-threonyl-[protein] + GDP-beta-L-fucose = 3-O-(alpha-L-fucosyl)-L-threonyl-[protein] + GDP + H(+) [RHEA:70491]
Member: peptide-O-fucosyltransferase (EC 2.4.1.221). Genes: Fut10 (AREINT_R08423, A0A7L0HEC3)
  L-threonyl-[protein] + GDP-beta-L-fucose = 3-O-(alpha-L-fucosyl)-L-threonyl-[protein] + GDP + H(+) [RHEA:70491]
  L-seryl-[protein] + GDP-beta-L-fucose = 3-O-(alpha-L-fucosyl)-L-seryl-[protein] + GDP + H(+) [RHEA:63644]
Member: polyprenal reductase (EC 1.3.1.94); 3-oxo-5alpha-steroid 4-dehydrogenase (NADP(+)) (EC 1.3.1.22). Genes: Srd5a3 (AREINT_R10565, A0A7L0HR78)
  a di-trans,poly-cis-dolichal + NADP(+) = a di-trans,poly-cis-polyprenal + NADPH + H(+) [RHEA:80727]
  a 3-oxo-5alpha-steroid + NADP(+) = a 3-oxo-Delta(4)-steroid + NADPH + H(+) [RHEA:54384]
  17beta-hydroxy-5alpha-androstan-3-one + NADP(+) = testosterone + NADPH + H(+) [RHEA:50820]
  androst-4-ene-3,17-dione + NADPH + H(+) = 5alpha-androstan-3,17-dione + NADP(+) [RHEA:50816]
Other members. Genes: Dad1 (AREINT_R09794, A0A7L0HB50), Ext1 (AREINT_R09368, A0A7L0HCF3), Ext1c (AREINT_R09163, A0A7L0HIK3), Tmtc4 (AREINT_R04215, A0A7L0HJK4), Galnt9 (AREINT_R02382, A0A7L0HJP7), Dpm2 (AREINT_R00287, A0A7L0HKG2), Magt1 (AREINT_R00919, A0A7L0HMY5), Alg9 (AREINT_R00216, A0A7L0HQT8), Rpn2 (AREINT_R05845, A0A7L0HSW2), Tmtc1 (AREINT_R11489, A0A7L0HTM3), Galnt1 (AREINT_R12099, A0A7L0HUF2), Rpn1 (AREINT_R06943, A0A7L0HVF2), Pomt2 (AREINT_R00201, A0A7L0HVI5), Ostc (AREINT_R08527, A0A7L0HVJ7), Ogt (AREINT_R05451, A0A7L0HWP1), Ddost (AREINT_R13191, A0A7L0HWQ9), Galnt4 (AREINT_R14523, A0A7L0HYW6), Galnt13 (AREINT_R00794, A0A7L0I0S9), B4galt3_1 (AREINT_R03414, A0A7L0I5H3), Alg8 (AREINT_R04021, A0A7L0I5X6), Dpm3 (AREINT_R14372, A0A7L0IAP4)

Pathway: protein glycosylation (protein modification) in Arenaria interpres.
